# Nucleotide metabolism > purines > salvage pathway > adenosine kinase

Organism: Sequoiadendron giganteum
Source: MapMan bin assignment (PLAZA 5.0)

Genes assigned to this bin (1):
- SEGI_19122

Identifier: 6.1.3.3
Parent bin: Nucleotide metabolism > purines > salvage pathway
